Bacterial cellulose biosynthesis in Paenirhizobium daejeonense

Class: Glycan metabolism. Proteins placed by automatic annotation (unreviewed entries).

Member: cellulose synthase (UDP-forming) (EC 2.4.1.12). Genes: bcsA (G6N76_14955, A0A6M1S6N4)
  [(1->4)-beta-D-glucosyl](n) + UDP-alpha-D-glucose = [(1->4)-beta-D-glucosyl](n+1) + UDP + H(+) [RHEA:19929]
Other members. Genes: G6N76_14950 (A0A6M1SDX8)
